Organism: Metabacillus litoralis. Proteins placed by automatic annotation (unreviewed entries).

Sub-pathway: UMP from uracil
Step 1 of 1: uracil phosphoribosyltransferase (EC 2.4.2.9). Genes: upp (A6K24_17195, A0A179T6A5), upp (FS935_18945, A0A5C6VKX4)
  UMP + diphosphate = 5-phospho-alpha-D-ribose 1-diphosphate + uracil [RHEA:13017]

Sub-pathway: UMP from uridine
Step 1 of 1: uridine/cytidine kinase (EC 2.7.1.48). Genes: udk (A6K24_05615, A0A179SUN0), udk (FS935_13270, A0A5C6W2T5)
  uridine + ATP = UMP + ADP + H(+) [RHEA:16825]
  cytidine + ATP = CMP + ADP + H(+) [RHEA:24674]

Pathway: UMP biosynthesis via salvage pathway (pyrimidine metabolism) in Metabacillus litoralis.
